EMBL GEMs Pedobacter suwonensis DSM 18130: Citric Acid Cycle
Organism: Pedobacter suwonensis DSM 18130
12 reactions and 13 genes.
The model file names no subsystems; reactions are grouped by the subsystem or pathway that their identifiers have in BiGG, VMH, KEGG or MetaCyc, so a group may be only a fragment of its pathway.

1. Oxoglutarate dehydrogenase (dihydrolipoamide S-succinyltransferase) (AKGDb), EC 2.3.1.61
   CoA + S Succinyldihydrolipoamide => Succinyl-CoA + Dihydrolipoamide  (cytosol)
   Genes: WP_090986663.1

2. Succinyl-CoA synthetase (ADP-forming) (SUCOAS), EC 6.2.1.5
   ATP + CoA + Succinate <=> ADP + Phosphate + Succinyl-CoA  (cytosol)
   Genes: sucC and sucD

3. Fumarase (FUM), EC 4.2.1.2
   Fumarate + H2O <=> L-Malate  (cytosol)
   Genes: WP_090984298.1

4. Malate dehydrogenase (MDH), EC 1.1.1.37
   L-Malate + NAD+ <=> H+ + NADH + Oxaloacetate  (cytosol)
   Genes: WP_090982835.1 or WP_090984738.1

5. Citrate synthase (CS), EC 2.3.3.3
   Acetyl-CoA + H2O + Oxaloacetate => Citrate + CoA + H+  (cytosol)
   Genes: WP_090979116.1

6. Aconitase (ACONT), EC 4.2.1.3
   Citrate <=> Isocitrate  (cytosol)
   Genes: WP_090983914.1 or WP_090983916.1

7. Aconitase (half-reaction B, Isocitrate hydro-lyase) (ACONTb), EC 4.2.1.3
   Cis-Aconitate + H2O <=> Isocitrate  (cytosol)
   Genes: WP_090983914.1

8. Isocitrate dehydrogenase (NADP) (ICDHyr), EC 1.1.1.42
   Isocitrate + NADP+ <=> 2-Oxoglutarate + CO2 + NADPH  (cytosol)
   Genes: WP_090982617.1

9. 2-Oxogluterate dehydrogenase (AKGDH), EC 2.3.1.61
   2-Oxoglutarate + CoA + NAD+ => CO2 + NADH + Succinyl-CoA  (cytosol)
   Genes: WP_090983073.1 and WP_090986663.1 and WP_090986665.1

10. Aconitase (half-reaction A, Citrate hydro-lyase) (ACONTa), EC 4.2.1.3
   Citrate <=> Cis-Aconitate + H2O  (cytosol)
   Genes: WP_090983914.1

11. Malate dehydrogenase (ubiquinone 8 as acceptor) (MDH2)
   L-Malate + Ubiquinone-8 => Oxaloacetate + Ubiquinol-8  (cytosol)
   Genes: WP_090984095.1

12. Malate dehydrogenase (menaquinone 8 as acceptor) (MDH3)
   L-Malate + Menaquinone 8 => Menaquinol 8 + Oxaloacetate  (cytosol)
   Genes: WP_090984095.1